One subsystem of EMBL GEMs Mycoplasma ovis str Michigan, a genome-scale metabolic model of Mycoplasma ovis str Michigan: 3 reactions and 2 genes.
The model file names no subsystems; reactions are grouped by the subsystem or pathway that their identifiers have in BiGG, VMH, KEGG or MetaCyc, so a group may be only a fragment of its pathway.

1. Glucose 6 phosphate isomerase, EC 5.3.1.9
   D-Glucose 6-phosphate ⇌ Beta D glucose 6 phosphate  (cytosol)
   Genes: WP_024070829.1

2. Phosphofructokinase (s7p), EC 2.7.1.11
   ATP + Sedoheptulose 7-phosphate → ADP + H+ + Sedoheptulose 1,7-bisphosphate  (cytosol)
   Genes: WP_024071166.1

3. Sedoheptulose-bisphosphatase, EC 3.1.3.37
   H2O + Sedoheptulose 1,7-bisphosphate → Phosphate + Sedoheptulose 7-phosphate  (cytosol)

Subsystem: Pentose phosphate pathway